MapMan bin: Protein modification > targeting peptide maturation > plastid > plastidial inner envelope protease (AraSP)
Species: Eucalyptus grandis
Database: MapMan bin assignment (PLAZA 5.0)
Identifier: 18.11.3.2
Parent bin: Protein modification > targeting peptide maturation > plastid

Genes assigned to this bin (1):
- LOC104435335 (membrane metalloprotease ARASP, chloroplastic)
